Translation factors in Bosea vaviloviae Vaf18

Genome GCF_001741865.1 (Alphaproteobacteria); 11 of 21 orthologous groups present.

- TufA, Translation elongation factor EF-Tu, a GTPase (COG0050): BHK69_RS23150 (WP_069692156.1, 396 aa), BHK69_RS23235 (WP_069692171.1, 396 aa)
- Pth, Peptidyl-tRNA hydrolase (COG0193; EC 3.1.1.29): BHK69_RS26895 (WP_069692788.1, 204 aa)
  an N-acyl-L-alpha-aminoacyl-tRNA + H2O = an N-acyl-L-amino acid + a tRNA + H(+)
- PrfA, Protein chain release factor RF1 (COG0216): BHK69_RS10165 (WP_069689997.1, 361 aa)
- Efp, Translation elongation factor P (EF-P)/translation initiation factor 5A (eIF-5A) (COG0231): BHK69_RS09615 (WP_069689904.1, 189 aa)
- Tsf, Translation elongation factor EF-Ts (COG0264): BHK69_RS20250 (WP_069691670.1, 307 aa)
- InfC, Translation initiation factor IF-3 (COG0290): BHK69_RS11360 (WP_069693568.1, 180 aa)
- InfA, Translation initiation factor IF-1 (COG0361): BHK69_RS11755 (WP_069690262.1, 90 aa)
- FusA, Translation elongation factor EF-G, a GTPase (COG0480): BHK69_RS23155 (WP_069692157.1, 691 aa), BHK69_RS26490 (WP_069692716.1, 692 aa)
- InfB, Translation initiation factor IF-2, a GTPase (COG0532): BHK69_RS04755 (WP_069689107.1, 953 aa)
- PrfB, Protein chain release factor PrfB (COG1186): BHK69_RS19265 (WP_148663505.1, 375 aa), BHK69_RS19570 (WP_069691557.1, 139 aa)
- PrfC, Peptide chain release factor RF-3 (COG4108): BHK69_RS02140 (WP_069688674.1, 539 aa)
Not found in this genome: SUI1 (COG0023), SUI2 (COG1093), GCD2 (COG1184), eRF1 (COG1503), GCD7 (COG1601), TIF6 (COG1976), EFB1 (COG2092), SelB (COG3276), TEF1 (COG5256), GCD11 (COG5257)
